Folate polyglutamylation II

Organism: Capsella rubella
Source: Plant Reactome R-CRU-1119484; GO: tetrahydrofolylpolyglutamate biosynthetic process (GO:0046901)

Inferred computationally, by protein orthology, from the curated rice pathway; names of forms and residue numbers follow that pathway's proteins.

Parent pathway: Cofactor biosyntheses

Steps in order:

1. Folatepolyglutamate(n)
Inputs: a folylpolyglutamate(n+1)
Outputs: L-Glu + a folylpolyglutamate(n)
Location: cytosol
Catalysed by: Homologues of gamma-glutamyl hydrolase precursor (LOC_OS05G44130.1), gamma-glutamyl-peptidase activity (EC 3.4.19.9)
Where:
  L-Glu = L-glutamate(1-)
  Homologues of gamma-glutamyl hydrolase precursor (LOC_OS05G44130.1) = any of Carubv10020631m, Carubv10020712m, Carubv10021583m
Next: step 2

2. a folylpolyglutamate(n)+L-glutamate+ATP->a folylpolyglutamate(n+1)+phosphate+ADP
Inputs: a folylpolyglutamate(n) + L-Glu + ATP
Outputs: a folylpolyglutamate(n+1) + Pi + ADP
Location: cytosol
Catalysed by: Tetrahydrofolate synthase., tetrahydrofolylpolyglutamate synthase activity (EC 6.3.2.17)
Where:
  Tetrahydrofolate synthase. = any of Homologues of folylpolyglutamate synthetase (LOC_OS10G35940.1), Carubv10004569m
  Homologues of folylpolyglutamate synthetase (LOC_OS10G35940.1) = any of Carubv10000544m, Carubv10017110m
Next: step 1

Members (6): Carubv10000544m, Carubv10004569m, Carubv10017110m, Carubv10020631m, Carubv10020712m, Carubv10021583m